A KEGG organism pathway
Organism: Streptococcus equinus (Prokaryotes > Bacteria > Bacilli > Streptococcus)
Derived from the reference map by orthology, which does not show that the pathway is active here.
Only part of this genome's gene assignments is listed here.

Genes:
* pnp (A6J79_03435): polyribonucleotide nucleotidyltransferase [K00962; EC 2.7.7.8]
* A6J79_02760: replicative DNA helicase [K02314; EC 5.6.2.3]
* A6J79_11485: DNA primase [K02316; EC 2.7.7.101]
* polA (A6J79_01620): DNA polymerase I [K02335; EC 2.7.7.7]
* A6J79_07350: DNA polymerase III subunit alpha [K02337; EC 2.7.7.7]
* A6J79_02920: DNA polymerase III subunit beta [K02338; EC 2.7.7.7]
* A6J79_06745: DNA polymerase III subunit delta [K02340; EC 2.7.7.7]
* A6J79_05390: DNA polymerase III subunit delta' [K02341; EC 2.7.7.7]
* A6J79_00730: 3'-5' exonuclease [K02342; EC 2.7.7.7]
* A6J79_07460: DNA polymerase III subunit gamma/tau [K02343; EC 2.7.7.7]
* A6J79_09845: SMC family ATPase [K03546]
* A6J79_03255: Holliday junction branch migration protein RuvA [K03550]
* A6J79_02515: Holliday junction branch migration DNA helicase RuvB [K03551; EC 5.6.2.4]
* recA (A6J79_03270): recombination protein RecA [K03553]
* A6J79_01675: ATP-dependent RecD-like DNA helicase [K03581; EC 3.1.11.5]
* recN (A6J79_07270): DNA repair protein RecN (Recombination protein N) [K03631]
* A6J79_01450: DNA helicase RecG [K03655; EC 5.6.2.4]
* pcrA (A6J79_08205): DNA helicase PcrA [K03657; EC 5.6.2.4]
* polC (A6J79_03360): PolC-type DNA polymerase III [K03763; EC 2.7.7.7]
* A6J79_10005: primosomal protein N' [K04066; EC 5.6.2.4]
* recJ (A6J79_07210): single-stranded-DNA-specific exonuclease [K07462; EC 3.1.-.-]
* addA (A6J79_01345): helicase-exonuclease AddAB subunit AddA [K16898; EC 5.6.2.4, 3.1.-.-]
* rexB (A6J79_01350): ATP-dependent nuclease subunit B [K16899; EC 5.6.2.4, 3.1.-.-]

Name of this pathway: Homologous recombination - Streptococcus equinus
KEGG pathway seqi03440
Class: Genetic Information Processing > Replication and repair

Homologous recombination (HR) is essential for the accurate repair of DNA double-strand breaks (DSBs), potentially lethal lesions. HR takes place in the late S-G2 phase of the cell cycle and involves the generation of a single-stranded region of DNA, followed by strand invasion, formation of a Holliday junction, DNA synthesis using the intact strand as a template, branch migration and resolution. It is investigated that RecA/Rad51 family proteins play a central role. The breast cancer susceptibility protein Brca2 and the RecQ helicase BLM (Bloom syndrome mutated) are tumor suppressors that maintain genome integrity, at least in part, through HR.
